Pathway: C5-Branched dibasic acid metabolism - Dechloromonas aquae
KEGG pathway daj00660
Organism: Dechloromonas aquae (Prokaryotes > Bacteria > Betaproteobacteria > Dechloromonas)
Derived from the reference map by orthology, which does not show that the pathway is active here.
Only part of this genome's gene assignments is listed here.
Class: Metabolism > Carbohydrate metabolism

Isoleucine biosynthesis, pyruvate => 2-oxobutanoate (module M00535, partly present):
1. Pyruvate => (R)-2-Methylmalate. Reaction R07399.
2. (R)-2-Methylmalate <=> 2-Methylmaleate. (R)-2-Methylmalate <=> 2-Methylmaleate + H2O (R03896, EC 4.2.1.35). Catalysed by 3-isopropylmalate/(R)-2-methylmalate dehydratase large subunit: leuC (VX159_11170); 3-isopropylmalate/(R)-2-methylmalate dehydratase small subunit: leuD (VX159_11160).
3. 2-Methylmaleate <=> D-erythro-3-Methylmalate. 2-Methylmaleate + H2O <=> D-erythro-3-Methylmalate (R03898, EC 4.2.1.35). Catalysed by 3-isopropylmalate/(R)-2-methylmalate dehydratase large subunit: leuC; 3-isopropylmalate/(R)-2-methylmalate dehydratase small subunit: leuD.
4. D-erythro-3-Methylmalate <=> 2-Oxobutanoate. 2-Oxobutanoate + CO2 + NADH + H+ <=> D-erythro-3-Methylmalate + NAD+ (R00994, EC 1.1.1.85). Catalysed by 3-isopropylmalate dehydrogenase: leuB (VX159_11155).

Further reactions:
* Pyruvate => (S)-2-Acetolactate. (S)-2-Acetolactate + CO2 <=> 2 Pyruvate (R00226, EC 2.2.1.6). Catalysed by acetolactate synthase I/III small subunit: ilvN (VX159_10155), ilvN (VX159_11570).
* Itaconate <=> Itaconyl-CoA. ATP + Itaconate + CoA <=> ADP + Orthophosphate + Itaconyl-CoA (R02404, EC 6.2.1.5). Catalysed by succinyl-CoA synthetase alpha subunit: sucD (VX159_12430); succinyl-CoA synthetase beta subunit: sucC (VX159_12435).
